Organism: Homo sapiens

Predicted complexes listed under this subunit:
1. [this subunit], SND1 [hu.MAP3]
2. [this subunit], IFI16, SND1 [hu.MAP3]

Subunit: H1-5